L-leucine biosynthesis in Serratia odorifera DSM 4582

Class: Amino-acid biosynthesis. Proteins placed by automatic annotation (unreviewed entries).

Sub-pathway: L-leucine from 3-methyl-2-oxobutanoate
Step 1 of 4: 2-isopropylmalate synthase (EC 2.3.3.13). Genes: leuA (HMPREF0758_0530, D4DX80), leuA (HMPREF0758_4216, D4E7R6)
  3-methyl-2-oxobutanoate + acetyl-CoA + H2O = (2S)-2-isopropylmalate + CoA + H(+) [RHEA:21524]
Step 2 of 4: 3-isopropylmalate dehydratase (EC 4.2.1.33). Genes: leuC (HMPREF0758_0532, D4DX82), leuD (HMPREF0758_0533, D4DX83)
  (2R,3S)-3-isopropylmalate = (2S)-2-isopropylmalate [RHEA:32287]
Step 3 of 4: 3-isopropylmalate dehydrogenase (EC 1.1.1.85). Genes: leuB (HMPREF0758_0531, D4DX81)
  (2R,3S)-3-isopropylmalate + NAD(+) = 4-methyl-2-oxopentanoate + CO2 + NADH [RHEA:32271]
Step 4 of 4: branched-chain-amino-acid transaminase (EC 2.6.1.42). Genes: ilvE (HMPREF0758_1132, D4DYY2)
  L-isoleucine + 2-oxoglutarate = (S)-3-methyl-2-oxopentanoate + L-glutamate [RHEA:24801]
  L-valine + 2-oxoglutarate = 3-methyl-2-oxobutanoate + L-glutamate [RHEA:24813]
  L-leucine + 2-oxoglutarate = 4-methyl-2-oxopentanoate + L-glutamate [RHEA:18321]
